Glycerolipid metabolism in Brevibacillus massiliensis
Subsystem of EMBL GEMs Brevibacillus massiliensis, a genome-scale metabolic model of Brevibacillus massiliensis. It holds 3 reactions and 4 genes.
The model file names no subsystems; reactions are grouped by the subsystem or pathway that their identifiers have in BiGG, VMH, KEGG or MetaCyc, so a group may be only a fragment of its pathway.

- D-Glyceraldehyde + H+ + NADPH → Glycerol + NADP+ in the cytosol. Alcohol dehydrogenase  glycerol  NADP (EC 1.1.1.72), encoded by WP_019122246.1.
- ATP + Dihydroxyacetone → ADP + Dihydroxyacetone phosphate + H+ in the cytosol. Dihydroxyacetone kinase (EC 2.7.1.29), encoded by WP_019122253.1.
- D-Glyceraldehyde + H2O + NAD+ → (R)-Glycerate + 2 H+ + NADH in the cytosol. D-Glyceraldehyde dehydrogenase (EC 1.2.1.3), encoded by WP_026074278.1 or WP_035287159.1.